MapMan bin: Cell wall organisation > cellulose > cellulose-hemicellulose network assembly > regulatory protein (KOBITO)
Species: Phyllostachys edulis
Database: MapMan bin assignment (PLAZA 5.0)
Identifier: 21.1.2.3
Parent bin: Cell wall organisation > cellulose > cellulose-hemicellulose network assembly

Genes assigned to this bin (7):
PH02Gene44851 PH02Gene49752 PH02Gene19683 PH02Gene10824 PH02Gene42570 PH02Gene49335 PH02Gene27882
